Siroheme biosynthesis in Frateuria aurantia DSM 6220

Class: Porphyrin-containing compound metabolism. Proteins placed by automatic annotation (unreviewed entries).

Sub-pathway: sirohydrochlorin from precorrin-2
Step 1 of 1: precorrin-2 dehydrogenase (EC 1.3.1.76). Genes: Fraau_2925 (H8L200)
  precorrin-2 + NAD(+) = sirohydrochlorin + NADH + 2 H(+) [RHEA:15613]
